L-arginine biosynthesis in Rubripirellula obstinata

Class: Amino-acid biosynthesis. Proteins placed by automatic annotation (unreviewed entries).

Sub-pathway: N(2)-acetyl-L-ornithine from L-glutamate
Step 1 of 4: amino-acid N-acetyltransferase (EC 2.3.1.1); glutamate N-acetyltransferase (EC 2.3.1.35). Genes: argJ (LF1_01780, A0A5B1CDM4)
  L-glutamate + acetyl-CoA = N-acetyl-L-glutamate + CoA + H(+) [RHEA:24292]
  N(2)-acetyl-L-ornithine + L-glutamate = N-acetyl-L-glutamate + L-ornithine [RHEA:15349]
Step 2 of 4: acetylglutamate kinase (EC 2.7.2.8). Genes: argB (LF1_21420, A0A5B1CEM9)
  N-acetyl-L-glutamate + ATP = N-acetyl-L-glutamyl 5-phosphate + ADP [RHEA:14629]
Step 3 of 4: N-acetyl-gamma-glutamyl-phosphate reductase (EC 1.2.1.38). Genes: argC (LF1_22390, A0A5B1CHM5)
  N-acetyl-L-glutamate 5-semialdehyde + phosphate + NADP(+) = N-acetyl-L-glutamyl 5-phosphate + NADPH + H(+) [RHEA:21588]

Sub-pathway: carbamoyl phosphate from bicarbonate
Step 1 of 1: carbamoyl-phosphate synthase (glutamine-hydrolyzing) (EC 6.3.5.5). Genes: carA (LF1_09480, A0A5B1CFC6)
  hydrogencarbonate + L-glutamine + 2 ATP + H2O = carbamoyl phosphate + L-glutamate + 2 ADP + phosphate + 2 H(+) [RHEA:18633]
  L-glutamine + H2O = L-glutamate + NH4(+) [RHEA:15889]
Step 1 of 1: carbamoyl-phosphate synthase (glutamine-hydrolyzing) (EC 6.3.5.5); carbamoyl-phosphate synthase (ammonia) (EC 6.3.4.16). Genes: carB (LF1_38540, A0A5B1CJF2)
  hydrogencarbonate + L-glutamine + 2 ATP + H2O = carbamoyl phosphate + L-glutamate + 2 ADP + phosphate + 2 H(+) [RHEA:18633]
  hydrogencarbonate + NH4(+) + 2 ATP = carbamoyl phosphate + 2 ADP + phosphate + 2 H(+) [RHEA:18029]

Sub-pathway: L-arginine from L-ornithine and carbamoyl phosphate
Step 2 of 3: argininosuccinate synthase (EC 6.3.4.5). Genes: argG (LF1_30110, A0A5B1CJL0)
  L-citrulline + L-aspartate + ATP = 2-(N(omega)-L-arginino)succinate + AMP + diphosphate + H(+) [RHEA:10932]
Step 3 of 3: argininosuccinate lyase (EC 4.3.2.1). Genes: argH (LF1_36260, A0A5B1CL69)
  2-(N(omega)-L-arginino)succinate = fumarate + L-arginine [RHEA:24020]
